Carbohydrate-active enzymes of one genome, by CAZy family (locus or protein name [GenBank protein]).
Glycoside Hydrolases (GH) in 36 proteins; GlycosylTransferases (GT) in 49 proteins; Polysaccharide Lyases (PL) in 3 proteins; Carbohydrate Esterases (CE) in 4 proteins; Auxiliary Activitys (AA) in 1 proteins; Carbohydrate-Binding Modules (CBM) in 13 proteins

GH3
  ACG06_17945 [ANT77122.1]
  ACG06_09940 [ANT75617.1]
GH13
  ACG06_15695 [ANT76696.1]
  ACG06_15745 [ANT76706.1]
  ACG06_15750 [ANT76707.1]
GH17+GT2
  ACG06_20955 [ANT77707.1]
GH18+CBM12
  ACG06_14610 [ANT76499.1]
GH19
  A4W92_28935 [ANT76080.1]
  ACG06_06510 [ANT74964.1]
  ACG06_03265 [ANT74357.1]
GH23
  ACG06_09865 [ANT75602.1]
  ACG06_10660 [ANT75755.1]
  ACG06_03900 [ANT74472.1]
  ACG06_05835 [ANT74836.1]
GH23+CBM50+CBM50+CBM50
  ACG06_17470 [ANT77037.1]
GH37
  ACG06_14035 (TreA) [ANT76390.1]
GH39
  ACG06_14930 [ANT76561.1]
GH50
  ACG06_21590 [ANT77828.1]
GH73
  ACG06_21390 [ANT77788.1]
GH77
  ACG06_15690 [ANT76695.1]
GH102
  ACG06_20660 [ANT77650.1]
GH103
  ACG06_04615 [ANT74608.1]
  ACG06_25125 [ANT78492.1]
  ACG06_20915 [ANT77700.1]
  ACG06_04655 [ANT74616.1]
GH166+CE21
  ACG06_09640 [ANT75558.1]
GH186
  ACG06_29150 (MdoG) [ANT79258.1]
GHnc
  ACG06_25960 [ANT78652.1]
  ACG06_14965 [ANT76568.1]
  ACG06_23530 [ANT78195.1]
  ACG06_12985 [ANT76194.1]
  ACG06_10155 [ANT79814.1]
  ACG06_04620 [ANT74609.1]
GT1
  ACG06_07490 [ANT75150.1]
GT2
  ACG06_21760 [ANT77860.1]
  ACG06_20270 [ANT77576.1]
  ACG06_07220 [ANT75098.1]
  ACG06_27830 [ANT79002.1]
  ACG06_14950 [ANT76565.1]
  ACG06_24080 [ANT78297.1]
  ACG06_07280 [ANT75109.1]
  ACG06_29145 [ANT79257.1]
  ACG06_28760 [ANT79181.1]
  ACG06_21125 [ANT77739.1]
GT2+GT2
  ACG06_21335 [ANT77778.1]
GT4
  ACG06_14925 [ANT76560.1]
  ACG06_31105 [ANT79624.1]
  ACG06_09665 [ANT75563.1]
  ACG06_20265 [ANT77575.1]
  ACG06_31100 [ANT79623.1]
  ACG06_14920 [ANT76559.1]
  ACG06_08865 [ANT75418.1]
  ACG06_31140 [ANT79631.1]
  ACG06_28780 [ANT79184.1]
  ACG06_20295 [ANT77580.1]
  ACG06_09195 [ANT75481.1]
  ACG06_31135 [ANT79630.1]
  ACG06_28810 [ANT79190.1]
  ACG06_09200 [ANT75482.1]
  ACG06_14935 [ANT76562.1]
  ACG06_24445 [ANT78358.1]
  ACG06_31095 [ANT79622.1]
  ACG06_22610 [ANT78020.1]
  ACG06_20275 [ANT77577.1]
GT5
  ACG06_15680 [ANT76693.1]
GT9
  ACG06_22835 [ANT79899.1]
  ACG06_28820 [ANT79192.1]
  ACG06_28815 [ANT79191.1]
GT19
  ACG06_06750 [ANT75009.1]
GT28
  ACG06_24965 (MurG) [ANT78460.1]
GT30
  ACG06_28695 [ANT79168.1]
GT35
  ACG06_15785 [ANT76714.1]
GT51
  ACG06_01990 (MtgA) [ANT79765.1]
  ACG06_28985 [ANT79225.1]
  ACG06_27210 [ANT79930.1]
GT83
  ACG06_07205 [ANT75095.1]
GT104
  ACG06_10730 [ANT75767.1]
GT119
  ACG06_24970 [ANT78461.1]
  ACG06_04610 [ANT74607.1]
GT121
  ACG06_28755 [ANT79180.1]
GT131
  ACG06_08080 [ANT75264.1]
PL5
  ACG06_07250 (AlgL) [ANT75103.1]
PL7
  ACG06_20935 [ANT77703.1]
  ACG06_17645 [ANT79869.1]
CE4
  ACG06_19635 [ANT77450.1]
CE9
  ACG06_05865 [ANT74842.1]
CE11
  ACG06_24935 [ANT78454.1]
AA10+CBM73
  ACG06_22560 [ANT78010.1]
CBM48+GH13
  ACG06_15705 [ANT76698.1]
  ACG06_15740 [ANT76705.1]
  ACG06_15685 [ANT76694.1]
CBM50
  ACG06_06850 [ANT75029.1]
  ACG06_28485 [ANT79128.1]
  ACG06_29705 [ANT79361.1]
  ACG06_28360 [ANT79105.1]
  ACG06_00130 [ANT73758.1]
CBMnc+CBM22
  ACG06_11100 [ANT75836.1]

Name of this entry: Pseudomonas aeruginosa ATCC 27853.